Organism: Oryza brachyantha
Source: MapMan bin assignment (PLAZA 5.0)

Genes assigned to this bin (2):
- LOC102703835 (kinetochore protein SPC25 homolog)
- OB05G10800

MapMan bin: Cell cycle organisation > mitosis and meiosis > chromosome segregation > kinetochore proteins > NDC80 outer kinetochore complex > component SPC25
Identifier: 13.3.2.3.2.3
Parent bin: Cell cycle organisation > mitosis and meiosis > chromosome segregation > kinetochore proteins > NDC80 outer kinetochore complex
